10089 (GEMsforTrophicLevels): Chondroitin sulfate degradation
Organism: Mus caroli
44 reactions and 18 genes.

1. HMR_7501
   chondroitin sulfate A (GalNAc4S-GlcA) proteoglycan + H2O -> [protein]-L-serine + chondroitin sulfate A (GalNAc4S-GlcA), free chain  (lysosome)

2. HMR_7502, EC 3.1.6.12
   chondroitin sulfate A (GalNAc4S-GlcA), free chain + H2O -> chondroitin sulfate A (GalNAc4S-GlcA), degradation product 1 + H+ + sulfate  (lysosome)
   Genes: Arsb [MGP_CAROLIEiJ_G0018784]

3. HMR_7504, EC 3.2.1.52
   chondroitin sulfate A (GalNAc4S-GlcA), degradation product 1 + H2O -> chondroitin sulfate A (GalNAc4S-GlcA), degradation product 2 + N-acetylgalactosamine  (lysosome)
   Genes: Hexd [MGP_CAROLIEiJ_G0017558] or Hexb [MGP_CAROLIEiJ_G0018815] or Hexa [MGP_CAROLIEiJ_G0032304]

4. HMR_7505, EC 3.2.1.31
   chondroitin sulfate A (GalNAc4S-GlcA), degradation product 2 + H2O -> chondroitin sulfate A (GalNAc4S-GlcA), degradation product 3 + glucuronate  (lysosome)
   Genes: Gusb [MGP_CAROLIEiJ_G0027793] or Kl [MGP_CAROLIEiJ_G0028064]

5. HMR_7506, EC 3.1.6.12
   chondroitin sulfate A (GalNAc4S-GlcA), degradation product 3 + H2O -> chondroitin sulfate A (GalNAc4S-GlcA), degradation product 4 + H+ + sulfate  (lysosome)
   Genes: Arsb [MGP_CAROLIEiJ_G0018784]

6. HMR_7507, EC 3.2.1.35, 3.2.1.52
   chondroitin sulfate A (GalNAc4S-GlcA), degradation product 4 + H2O -> chondroitin sulfate A (GalNAc4S-GlcA), degradation product 5 + N-acetylgalactosamine  (lysosome)
   Genes: Hexd [MGP_CAROLIEiJ_G0017558] or Hexb [MGP_CAROLIEiJ_G0018815] or LOC110297024 [MGP_CAROLIEiJ_G0028147] or LOC110296479 [MGP_CAROLIEiJ_G0028148] or LOC110296441 [MGP_CAROLIEiJ_G0028149] or Hexa [MGP_CAROLIEiJ_G0032304] or Hyal2 [MGP_CAROLIEiJ_G0032650] or Hyal1 [MGP_CAROLIEiJ_G0032651] or Hyal3 [MGP_CAROLIEiJ_G0032653]

7. HMR_7508
   chondroitin sulfate A (GalNAc4S-GlcA), degradation product 5 + 4 H2O -> D-xylose + 2 galactose + glucuronate + H+ + sulfate  (lysosome)

8. HMR_7503, EC 3.2.1.35, 3.2.1.52
   chondroitin sulfate A (GalNAc4S-GlcA), free chain + 2 H2O -> chondroitin sulfate A (GalNAc4S-GlcA), degradation product 2 + H+ + N-acetylgalactosamine + sulfate  (lysosome)
   Genes: Hexd [MGP_CAROLIEiJ_G0017558] or Hexb [MGP_CAROLIEiJ_G0018815] or LOC110297024 [MGP_CAROLIEiJ_G0028147] or LOC110296479 [MGP_CAROLIEiJ_G0028148] or LOC110296441 [MGP_CAROLIEiJ_G0028149] or Hexa [MGP_CAROLIEiJ_G0032304] or Hyal2 [MGP_CAROLIEiJ_G0032650] or Hyal1 [MGP_CAROLIEiJ_G0032651] or Hyal3 [MGP_CAROLIEiJ_G0032653]

9. HMR_7513
   chondroitin sulfate B - dermatan sulfate (IdoA2S-GalNAc4S) proteoglycan + H2O -> [protein]-L-serine + chondroitin sulfate B - dermatan sulfate (IdoA2S-GalNAc4S), free chain  (lysosome)

10. HMR_7514, EC 3.1.6.12
   chondroitin sulfate B - dermatan sulfate (IdoA2S-GalNAc4S), free chain + H2O -> chondroitin sulfate B - dermatan sulfate (IdoA2S-GalNAc4S), degradation product 1 + H+ + sulfate  (lysosome)
   Genes: Arsb [MGP_CAROLIEiJ_G0018784]

11. HMR_7516, EC 3.2.1.52
   chondroitin sulfate B - dermatan sulfate (IdoA2S-GalNAc4S), degradation product 1 + H2O -> chondroitin sulfate B - dermatan sulfate (IdoA2S-GalNAc4S), degradation product 2 + N-acetylgalactosamine  (lysosome)
   Genes: Hexd [MGP_CAROLIEiJ_G0017558] or Hexb [MGP_CAROLIEiJ_G0018815] or Hexa [MGP_CAROLIEiJ_G0032304]

12. HMR_7517, EC 3.1.6.13
   chondroitin sulfate B - dermatan sulfate (IdoA2S-GalNAc4S), degradation product 2 + H2O -> chondroitin sulfate B - dermatan sulfate (IdoA2S-GalNAc4S), degradation product 3 + H+ + sulfate  (lysosome)
   Genes: Ids [MGP_CAROLIEiJ_G0033125]

13. HMR_7518, EC 3.2.1.76
   chondroitin sulfate B - dermatan sulfate (IdoA2S-GalNAc4S), degradation product 3 + H2O -> chondroitin sulfate A (GalNAc4S-GlcA), degradation product 3 + L-iduronic acid  (lysosome)
   Genes: Idua [MGP_CAROLIEiJ_G0027526]

14. HMR_7515, EC 3.2.1.35, 3.2.1.52
   chondroitin sulfate B - dermatan sulfate (IdoA2S-GalNAc4S), free chain + 2 H2O -> chondroitin sulfate B - dermatan sulfate (IdoA2S-GalNAc4S), degradation product 2 + H+ + N-acetylgalactosamine + sulfate  (lysosome)
   Genes: Hexd [MGP_CAROLIEiJ_G0017558] or Hexb [MGP_CAROLIEiJ_G0018815] or LOC110297024 [MGP_CAROLIEiJ_G0028147] or LOC110296479 [MGP_CAROLIEiJ_G0028148] or LOC110296441 [MGP_CAROLIEiJ_G0028149] or Hexa [MGP_CAROLIEiJ_G0032304] or Hyal2 [MGP_CAROLIEiJ_G0032650] or Hyal1 [MGP_CAROLIEiJ_G0032651] or Hyal3 [MGP_CAROLIEiJ_G0032653]

15. HMR_7525
   chondroitin sulfate C (GalNAc6S-GlcA) proteoglycan + H2O -> [protein]-L-serine + chondroitin sulfate C (GalNAc6S-GlcA), free chain  (lysosome)

16. HMR_7526, EC 3.1.6.4, 3.2.1.18, 3.2.1.23, 3.4.16.5
   chondroitin sulfate C (GalNAc6S-GlcA), free chain + H2O -> chondroitin sulfate C (GalNAc6S-GlcA), degradation product 1 + H+ + sulfate  (lysosome)
   Genes: Neu1 [MGP_CAROLIEiJ_G0021485] and Ctsa [MGP_CAROLIEiJ_G0024673] and Galns [MGP_CAROLIEiJ_G0031668] and Glb1 [MGP_CAROLIEiJ_G0032768]

17. HMR_7528, EC 3.2.1.52
   chondroitin sulfate C (GalNAc6S-GlcA), degradation product 1 + H2O -> chondroitin sulfate C (GalNAc6S-GlcA), degradation product 2 + N-acetylgalactosamine  (lysosome)
   Genes: Hexd [MGP_CAROLIEiJ_G0017558] or Hexb [MGP_CAROLIEiJ_G0018815] or Hexa [MGP_CAROLIEiJ_G0032304]

18. HMR_7529, EC 3.2.1.31
   chondroitin sulfate C (GalNAc6S-GlcA), degradation product 2 + H2O -> chondroitin sulfate C (GalNAc6S-GlcA), degradation product 3 + glucuronate  (lysosome)
   Genes: Gusb [MGP_CAROLIEiJ_G0027793] or Kl [MGP_CAROLIEiJ_G0028064]

19. HMR_7530, EC 3.1.6.4, 3.2.1.18, 3.2.1.23, 3.4.16.5
   chondroitin sulfate C (GalNAc6S-GlcA), degradation product 3 + H2O -> chondroitin sulfate C (GalNAc6S-GlcA), degradation product 4 + H+ + sulfate  (lysosome)
   Genes: Neu1 [MGP_CAROLIEiJ_G0021485] and Ctsa [MGP_CAROLIEiJ_G0024673] and Galns [MGP_CAROLIEiJ_G0031668] and Glb1 [MGP_CAROLIEiJ_G0032768]

20. HMR_7532, EC 3.2.1.52
   chondroitin sulfate C (GalNAc6S-GlcA), degradation product 4 + H2O -> chondroitin sulfate C (GalNAc6S-GlcA), degradation product 5 + N-acetylgalactosamine  (lysosome)
   Genes: Hexd [MGP_CAROLIEiJ_G0017558] or Hexb [MGP_CAROLIEiJ_G0018815] or Hexa [MGP_CAROLIEiJ_G0032304]

21. HMR_7533
   chondroitin sulfate C (GalNAc6S-GlcA), degradation product 5 + 4 H2O -> D-xylose + 2 galactose + glucuronate + H+ + sulfate  (lysosome)

22. HMR_7531, EC 3.2.1.52
   chondroitin sulfate C (GalNAc6S-GlcA), degradation product 3 + 2 H2O -> chondroitin sulfate C (GalNAc6S-GlcA), degradation product 5 + H+ + N-acetylgalactosamine + sulfate  (lysosome)
   Genes: Hexd [MGP_CAROLIEiJ_G0017558] or Hexb [MGP_CAROLIEiJ_G0018815] or Hexa [MGP_CAROLIEiJ_G0032304]

23. HMR_7527, EC 3.2.1.52
   chondroitin sulfate C (GalNAc6S-GlcA), free chain + 2 H2O -> chondroitin sulfate C (GalNAc6S-GlcA), degradation product 2 + H+ + N-acetylgalactosamine + sulfate  (lysosome)
   Genes: Hexd [MGP_CAROLIEiJ_G0017558] or Hexb [MGP_CAROLIEiJ_G0018815] or Hexa [MGP_CAROLIEiJ_G0032304]

24. HMR_7541
   chondroitin sulfate D (GlcNAc6S-GlcA2S) proteoglycan + H2O -> [protein]-L-serine + chondroitin sulfate D (GlcNAc6S-GlcA2S), free chain  (lysosome)

25. HMR_7542, EC 3.1.6.4, 3.2.1.18, 3.2.1.23, 3.4.16.5
   chondroitin sulfate D (GlcNAc6S-GlcA2S), free chain + H2O -> chondroitin sulfate D (GlcNAc6S-GlcA2S), degradation product 1 + H+ + sulfate  (lysosome)
   Genes: Neu1 [MGP_CAROLIEiJ_G0021485] and Ctsa [MGP_CAROLIEiJ_G0024673] and Galns [MGP_CAROLIEiJ_G0031668] and Glb1 [MGP_CAROLIEiJ_G0032768]

26. HMR_7544, EC 3.2.1.52
   chondroitin sulfate D (GlcNAc6S-GlcA2S), degradation product 1 + H2O -> chondroitin sulfate D (GlcNAc6S-GlcA2S), degradation product 2 + N-acetylgalactosamine  (lysosome)
   Genes: Hexd [MGP_CAROLIEiJ_G0017558] or Hexb [MGP_CAROLIEiJ_G0018815] or Hexa [MGP_CAROLIEiJ_G0032304]

27. HMR_7545
   chondroitin sulfate D (GlcNAc6S-GlcA2S), degradation product 2 + H2O -> chondroitin sulfate D (GlcNAc6S-GlcA2S), degradation product 3 + H+ + sulfate  (lysosome)

28. HMR_7546, EC 3.2.1.31
   chondroitin sulfate D (GlcNAc6S-GlcA2S), degradation product 3 + H2O -> chondroitin sulfate D (GlcNAc6S-GlcA2S), degradation product 4 + glucuronate  (lysosome)
   Genes: Gusb [MGP_CAROLIEiJ_G0027793] or Kl [MGP_CAROLIEiJ_G0028064]

29. HMR_7547, EC 3.1.6.4, 3.2.1.18, 3.2.1.23, 3.4.16.5
   chondroitin sulfate D (GlcNAc6S-GlcA2S), degradation product 4 + H2O -> chondroitin sulfate D (GlcNAc6S-GlcA2S), degradation product 5 + H+ + sulfate  (lysosome)
   Genes: Neu1 [MGP_CAROLIEiJ_G0021485] and Ctsa [MGP_CAROLIEiJ_G0024673] and Galns [MGP_CAROLIEiJ_G0031668] and Glb1 [MGP_CAROLIEiJ_G0032768]

30. HMR_7549, EC 3.2.1.52
   chondroitin sulfate D (GlcNAc6S-GlcA2S), degradation product 5 + H2O -> chondroitin sulfate D (GlcNAc6S-GlcA2S), degradation product 6 + N-acetylgalactosamine  (lysosome)
   Genes: Hexd [MGP_CAROLIEiJ_G0017558] or Hexb [MGP_CAROLIEiJ_G0018815] or Hexa [MGP_CAROLIEiJ_G0032304]

31. HMR_7550
   chondroitin sulfate D (GlcNAc6S-GlcA2S), degradation product 6 + H2O -> chondroitin sulfate C (GalNAc6S-GlcA), degradation product 5 + H+ + sulfate  (lysosome)

32. HMR_7548, EC 3.2.1.52
   chondroitin sulfate D (GlcNAc6S-GlcA2S), degradation product 4 + 2 H2O -> chondroitin sulfate D (GlcNAc6S-GlcA2S), degradation product 6 + H+ + N-acetylgalactosamine + sulfate  (lysosome)
   Genes: Hexd [MGP_CAROLIEiJ_G0017558] or Hexb [MGP_CAROLIEiJ_G0018815] or Hexa [MGP_CAROLIEiJ_G0032304]

33. HMR_7543, EC 3.2.1.52
   chondroitin sulfate D (GlcNAc6S-GlcA2S), free chain + 2 H2O -> chondroitin sulfate D (GlcNAc6S-GlcA2S), degradation product 2 + H+ + N-acetylgalactosamine + sulfate  (lysosome)
   Genes: Hexd [MGP_CAROLIEiJ_G0017558] or Hexb [MGP_CAROLIEiJ_G0018815] or Hexa [MGP_CAROLIEiJ_G0032304]

34. HMR_7557
   chondroitin sulfate E (GalNAc4,6diS-GlcA) proteoglycan + H2O -> [protein]-L-serine + chondroitin sulfate E (GalNAc4,6diS-GlcA), free chain  (lysosome)

35. HMR_7558, EC 3.1.6.12
   chondroitin sulfate E (GalNAc4,6diS-GlcA), free chain + H2O -> chondroitin sulfate E (GalNAc4,6diS-GlcA), degradation product 1 + H+ + sulfate  (lysosome)
   Genes: Arsb [MGP_CAROLIEiJ_G0018784]

36. HMR_7560, EC 3.1.6.4, 3.2.1.18, 3.2.1.23, 3.4.16.5
   chondroitin sulfate E (GalNAc4,6diS-GlcA), degradation product 1 + H2O -> chondroitin sulfate E (GalNAc4,6diS-GlcA), degradation product 2 + H+ + sulfate  (lysosome)
   Genes: Neu1 [MGP_CAROLIEiJ_G0021485] and Ctsa [MGP_CAROLIEiJ_G0024673] and Galns [MGP_CAROLIEiJ_G0031668] and Glb1 [MGP_CAROLIEiJ_G0032768]

37. HMR_7561, EC 3.2.1.52
   chondroitin sulfate E (GalNAc4,6diS-GlcA), degradation product 2 + H2O -> chondroitin sulfate E (GalNAc4,6diS-GlcA), degradation product 3 + N-acetylgalactosamine  (lysosome)
   Genes: Hexd [MGP_CAROLIEiJ_G0017558] or Hexb [MGP_CAROLIEiJ_G0018815] or Hexa [MGP_CAROLIEiJ_G0032304]

38. HMR_7562, EC 3.2.1.31
   chondroitin sulfate E (GalNAc4,6diS-GlcA), degradation product 3 + H2O -> chondroitin sulfate E (GalNAc4,6diS-GlcA), degradation product 4 + glucuronate  (lysosome)
   Genes: Gusb [MGP_CAROLIEiJ_G0027793] or Kl [MGP_CAROLIEiJ_G0028064]

39. HMR_7563, EC 3.2.1.52
   chondroitin sulfate E (GalNAc4,6diS-GlcA), degradation product 4 + 3 H2O -> chondroitin sulfate E (GalNAc4,6diS-GlcA), degradation product 7 + 2 H+ + N-acetylgalactosamine + 2 sulfate  (lysosome)
   Genes: Hexd [MGP_CAROLIEiJ_G0017558] or Hexb [MGP_CAROLIEiJ_G0018815] or Hexa [MGP_CAROLIEiJ_G0032304]

40. HMR_7567
   chondroitin sulfate E (GalNAc4,6diS-GlcA), degradation product 7 + 5 H2O -> D-xylose + 2 galactose + glucuronate + 2 H+ + 2 sulfate  (lysosome)

41. HMR_7564, EC 3.1.6.12
   chondroitin sulfate E (GalNAc4,6diS-GlcA), degradation product 4 + H2O -> chondroitin sulfate E (GalNAc4,6diS-GlcA), degradation product 5 + H+ + sulfate  (lysosome)
   Genes: Arsb [MGP_CAROLIEiJ_G0018784]

42. HMR_7565, EC 3.4.16.5, 3.2.1.35, 3.1.6.4, 3.2.1.23
   chondroitin sulfate E (GalNAc4,6diS-GlcA), degradation product 5 + H2O -> chondroitin sulfate E (GalNAc4,6diS-GlcA), degradation product 6 + H+ + sulfate  (lysosome)
   Genes: Ctsa [MGP_CAROLIEiJ_G0024673] or LOC110297024 [MGP_CAROLIEiJ_G0028147] or LOC110296479 [MGP_CAROLIEiJ_G0028148] or LOC110296441 [MGP_CAROLIEiJ_G0028149] or Galns [MGP_CAROLIEiJ_G0031668] or Hyal2 [MGP_CAROLIEiJ_G0032650] or Hyal1 [MGP_CAROLIEiJ_G0032651] or Hyal3 [MGP_CAROLIEiJ_G0032653] or Glb1 [MGP_CAROLIEiJ_G0032768]

43. HMR_7566, EC 3.2.1.52
   chondroitin sulfate E (GalNAc4,6diS-GlcA), degradation product 6 + H2O -> chondroitin sulfate E (GalNAc4,6diS-GlcA), degradation product 7 + N-acetylgalactosamine  (lysosome)
   Genes: Hexd [MGP_CAROLIEiJ_G0017558] or Hexb [MGP_CAROLIEiJ_G0018815] or Hexa [MGP_CAROLIEiJ_G0032304]

44. HMR_7559, EC 3.2.1.35, 3.2.1.52
   chondroitin sulfate E (GalNAc4,6diS-GlcA), free chain + 3 H2O -> chondroitin sulfate E (GalNAc4,6diS-GlcA), degradation product 3 + 2 H+ + N-acetylgalactosamine + 2 sulfate  (lysosome)
   Genes: Hexd [MGP_CAROLIEiJ_G0017558] or Hexb [MGP_CAROLIEiJ_G0018815] or LOC110297024 [MGP_CAROLIEiJ_G0028147] or LOC110296479 [MGP_CAROLIEiJ_G0028148] or LOC110296441 [MGP_CAROLIEiJ_G0028149] or Hexa [MGP_CAROLIEiJ_G0032304] or Hyal2 [MGP_CAROLIEiJ_G0032650] or Hyal1 [MGP_CAROLIEiJ_G0032651] or Hyal3 [MGP_CAROLIEiJ_G0032653]